EMBL GEMs Streptomyces oceani SCSIO 02100: TCA cycle
Organism: Streptomyces oceani SCSIO 02100
4 reactions and 4 genes.
The model file names no subsystems; reactions are grouped by the subsystem or pathway that their identifiers have in BiGG, VMH, KEGG or MetaCyc, so a group may be only a fragment of its pathway.

1. 2-oxoglutarate synthase (rev) (OOR3r), EC 1.2.7.3
   2-Oxoglutarate + CoA + H+ + Oxidized ferredoxin -> CO2 + Succinyl-CoA + Reduced ferredoxin  (cytosol)

2. Pyruvate carboxylase (PC), EC 6.4.1.1
   ATP + Bicarbonate + Pyruvate -> ADP + H+ + Oxaloacetate + Phosphate  (cytosol)
   Genes: WP_070195689.1 or WP_070197728.1

3. Pyruvate dehydrogenase (dihydrolipoamide dehydrogenase) reversible (PDHcr), EC 1.8.1.4
   NAD+ + Dihydrolipoamide -> H+ + NADH + Lipoamide  (cytosol)
   Genes: WP_070196348.1 and WP_070197290.1

4. Oxoglutarate dehydrogenase (lipoamide) (AKGDa), EC 1.2.4.2
   2-Oxoglutarate + H+ + Lipoamide <-> CO2 + S Succinyldihydrolipoamide  (cytosol)

Genes: WP_070195689.1, WP_070197728.1, WP_070196348.1, WP_070197290.1